UDP-N-acetyl-alpha-D-glucosamine biosynthesis in Streptococcus minor

Class: Nucleotide-sugar biosynthesis. Proteins placed by automatic annotation (unreviewed entries).

Sub-pathway: UDP-N-acetyl-alpha-D-glucosamine from N-acetyl-alpha-D-glucosamine 1-phosphate
Step 1 of 1: UDP-N-acetylglucosamine diphosphorylase (EC 2.7.7.23); glucosamine-1-phosphate N-acetyltransferase (EC 2.3.1.157). Genes: glmU (EII38_07410, A0A3P1VCL6)
  N-acetyl-alpha-D-glucosamine 1-phosphate + UTP + H(+) = UDP-N-acetyl-alpha-D-glucosamine + diphosphate [RHEA:13509]
  alpha-D-glucosamine 1-phosphate + acetyl-CoA = N-acetyl-alpha-D-glucosamine 1-phosphate + CoA + H(+) [RHEA:13725]
